Pathway: Sulfur metabolism - Aeromonas jandaei
KEGG pathway ajd00920
Organism: Aeromonas jandaei (Prokaryotes > Bacteria > other Gammaproteobacteria > Aeromonas)
Genes are placed on KEGG's reference pathway by orthology. The organism may not use every step.
Only part of this genome's gene assignments is listed here.
Class: Metabolism > Energy metabolism

[Assimilatory sulfate reduction, sulfate => H2S (module M00176, complete in this genome)]
(1) Sulfate <=> Adenylyl sulfate. ATP + Sulfate <=> Diphosphate + Adenylyl sulfate (R00529, EC 2.7.7.4). Catalysed by sulfate adenylyltransferase subunit 1: cysN (I6H43_14210); sulfate adenylyltransferase subunit 2: cysD (I6H43_14205).
(2) Adenylyl sulfate => 3'-Phosphoadenylyl sulfate. ATP + Adenylyl sulfate <=> ADP + 3'-Phosphoadenylyl sulfate (R00509, EC 2.7.1.25). Catalysed by adenylylsulfate kinase: cysC (I6H43_14215).
(3) 3'-Phosphoadenylyl sulfate => Sulfite. Thioredoxin + 3'-Phosphoadenylyl sulfate <=> Thioredoxin disulfide + Sulfite + Adenosine 3',5'-bisphosphate (R02021, EC 1.8.4.8). Catalysed by phosphoadenosine phosphosulfate reductase: I6H43_15640.
(4) Sulfite <=> Hydrogen sulfide. Hydrogen sulfide + 3 NADP+ + 3 H2O <=> Sulfite + 3 NADPH + 3 H+ (R00858, EC 1.8.1.2). Catalysed by sulfite reductase (NADPH) flavoprotein alpha-component: I6H43_15650; sulfite reductase (NADPH) hemoprotein beta-component: cysI (I6H43_15645); anaerobic sulfite reductase subunit C: asrC (I6H43_01945); anaerobic sulfite reductase subunit A: asrA (I6H43_01935); anaerobic sulfite reductase subunit B: asrB (I6H43_01940).

[Cysteine biosynthesis, serine => cysteine (module M00021, complete in this genome)]
(1) L-Serine => O-Acetyl-L-serine. L-Serine + Acetyl-CoA <=> O-Acetyl-L-serine + CoA (R00586, EC 2.3.1.30). Catalysed by serine O-acetyltransferase: cysE (I6H43_09000).
(2) O-Acetyl-L-serine + Hydrogen sulfide => L-Cysteine. O-Acetyl-L-serine + Hydrogen sulfide <=> L-Cysteine + Acetate (R00897, EC 2.5.1.47). Catalysed by cysteine synthase: cysK (I6H43_04300).

[Further reactions]
3-(Methylthio)propanoate => 3-(Methylthio)propanoyl-CoA. ATP + 3-(Methylthio)propanoate + CoA <=> AMP + Diphosphate + 3-(Methylthio)propanoyl-CoA (R10820, EC 6.2.1.44). Catalysed by 3-(methylthio)propionyl---CoA ligase: I6H43_21160.
3'-Phosphoadenylyl sulfate => Adenylyl sulfate. 3'-Phosphoadenylyl sulfate + H2O <=> Adenylyl sulfate + Orthophosphate (R00508, EC 3.1.3.7). Catalysed by 3'(2'), 5'-bisphosphate nucleotidase: cysQ (I6H43_08025), cysQ (I6H43_15005).
Sulfite <=> Hydrogen sulfide. Sulfite + 3 NADH + 3 H+ <=> Hydrogen sulfide + 3 NAD+ + 3 H2O (R10146). Catalysed by anaerobic sulfite reductase subunit C: asrC; anaerobic sulfite reductase subunit A: asrA; anaerobic sulfite reductase subunit B: asrB.
O-Succinyl-L-homoserine + Hydrogen sulfide => Succinate + L-Homocysteine. O-Succinyl-L-homoserine + Hydrogen sulfide <=> L-Homocysteine + Succinate (R01288, EC 2.5.1.48). Catalysed by cystathionine gamma-synthase: metB (I6H43_08050).
Thiosulfate => Sulfite. Thiosulfate + Cyanide ion <=> Sulfite + Thiocyanate (R01931, EC 2.8.1.1). Catalysed by thiosulfate sulfurtransferase: glpE (I6H43_10315).
Sulfur => Hydrogen sulfide. Hydrogen sulfide + NAD+ <=> Sulfur + NADH + H+ (R10419, EC 1.8.1.18). Catalysed by CoA-dependent NAD(P)H sulfur oxidoreductase: I6H43_09545.
Sulfur => Hydrogen sulfide. Hydrogen sulfide + NADP+ <=> Sulfur + NADPH + H+ (R10438, EC 1.8.1.18). Catalysed by CoA-dependent NAD(P)H sulfur oxidoreductase: I6H43_09545.
L-Homoserine => O-Succinyl-L-homoserine. Succinyl-CoA + L-Homoserine <=> CoA + O-Succinyl-L-homoserine (R01777, EC 2.3.1.46). Catalysed by homoserine O-succinyltransferase/O-acetyltransferase: metA (I6H43_13210).
Taurine => Sulfite. Taurine + 2-Oxoglutarate + Oxygen <=> Sulfite + Aminoacetaldehyde + Succinate + CO2 (R05320, EC 1.14.11.17). Catalysed by taurine dioxygenase: tauD (I6H43_18540).

[Other genes on the map]
I6H43_07970: sulfate ABC transporter ATP-binding protein [K02045; EC 7.3.2.3]
cysT (I6H43_07980): sulfate/thiosulfate transport system permease protein [K02046]
cysW (I6H43_07975): sulfate/thiosulfate transport system permease protein [K02047]
tauB (I6H43_18550): taurine ABC transporter ATP-binding subunit [K10831; EC 7.6.2.7]
tauA (I6H43_18555): taurine transport system substrate-binding protein [K15551]
tauC (I6H43_18545): taurine transport system permease protein [K15552]
I6H43_07990: sulfate ABC transporter substrate-binding protein [K23163]

[Modules complete in this genome]
Cysteine biosynthesis, serine => cysteine (M00021)
Assimilatory sulfate reduction, sulfate => H2S (M00176)
Sulfur reduction, sulfur => sulfide (M00986)
